L-histidine degradation into L-glutamate in Legionella parisiensis

Class: Amino-acid degradation. Proteins placed by automatic annotation (unreviewed entries).

Sub-pathway: N-formimidoyl-L-glutamate from L-histidine
Step 1 of 3: histidine ammonia-lyase (EC 4.3.1.3). Genes: hutH_1 (lpari_00605, A0A1E5JV02)
  L-histidine = trans-urocanate + NH4(+) [RHEA:21232]
Step 2 of 3: urocanate hydratase (EC 4.2.1.49). Genes: hutU (lpari_00604, A0A1E5JW93)
  4-imidazolone-5-propanoate = trans-urocanate + H2O [RHEA:13101]
Step 3 of 3: imidazolonepropionase (EC 3.5.2.7). Genes: hutI (lpari_00708, A0A1E5JUR8)
  4-imidazolone-5-propanoate + H2O = N-formimidoyl-L-glutamate [RHEA:23660]

Sub-pathway: L-glutamate from N-formimidoyl-L-glutamate (hydrolase route)
Step 1 of 1: formimidoylglutamase (EC 3.5.3.8). Genes: hutG (lpari_00712, A0A1E5JUS6)
  N-formimidoyl-L-glutamate + H2O = formamide + L-glutamate [RHEA:22492]
